Pathway: Mismatch repair - Nostoc flagelliforme
KEGG pathway nfl03430
Organism: Nostoc flagelliforme (Prokaryotes > Bacteria > Cyanobacteriota > Nostoc)
Projected from a reference pathway through KEGG orthologs, so not all of it need apply to this organism.
Class: Genetic Information Processing > Replication and repair

DNA mismatch repair (MMR) is a highly conserved biological pathway that plays a key role in maintaining genomic stability. MMR corrects DNA mismatches generated during DNA replication, thereby preventing mutations from becoming permanent in dividing cells. MMR also suppresses homologous recombination and was recently shown to play a role in DNA damage signaling. Defects in MMR are associated with genome-wide instability, predisposition to certain types of cancer including HNPCC, resistance to certain chemotherapeutic agents, and abnormalities in meiosis and sterility in mammalian systems. The Escherichia coli MMR pathway has been extensively studied and is well characterized. In E. coli, the mismatch-activated MutS-MutL-ATP complex licenses MutH to incise the nearest unmethylated GATC sequence. UvrD and an exonuclease generate a gap. This gap is filled by pol III and DNA ligase. The GATC sites are then methylated by Dam. Several human MMR proteins have been identified based on their homology to E. coli MMR proteins. These include human homologs of MutS and MutL. Although E. coli MutS and MutL proteins are homodimers, human MutS and MutL homologs are heterodimers. The role of hemimethylated dGATC sites as a signal for strand discrimination is not conserved from E. coli to human. Human MMR is presumed to be nick-directed in vivo, and is thought to discriminate daughter and template strands using a strand-specific nick.

Genes:
* COO91_04107: mutS, DNA mismatch repair protein MutS [K03555]
* COO91_04952: mutS2, DNA mismatch repair protein MutS2 [K07456]
* COO91_06282: mutL, DNA mismatch repair protein MutL [K03572]
* COO91_00555: uvrD, DNA helicase II / ATP-dependent DNA helicase PcrA [K03657; EC 5.6.2.4]
* COO91_03069: uvrD, DNA helicase II / ATP-dependent DNA helicase PcrA [K03657; EC 5.6.2.4]
* COO91_04171: xseA, exodeoxyribonuclease VII large subunit [K03601; EC 3.1.11.6]
* COO91_04170: xseB, exodeoxyribonuclease VII small subunit [K03602; EC 3.1.11.6]
* COO91_04305: recJ, single-stranded-DNA-specific exonuclease [K07462; EC 3.1.-.-]
* COO91_09058: recJ, single-stranded-DNA-specific exonuclease [K07462; EC 3.1.-.-]
* COO91_05405: ssb, single-strand DNA-binding protein [K03111]
* COO91_03733: DPO3A1, DNA polymerase III subunit alpha [K02337; EC 2.7.7.7]
* COO91_06023: DPO3A1, DNA polymerase III subunit alpha [K02337; EC 2.7.7.7]
* COO91_00120: DPO3B, DNA polymerase III subunit beta [K02338; EC 2.7.7.7]
* COO91_03448: DPO3B, DNA polymerase III subunit beta [K02338; EC 2.7.7.7]
* COO91_06756: DPO3G, DNA polymerase III subunit gamma/tau [K02343; EC 2.7.7.7]
* COO91_04188: DPO3D1, DNA polymerase III subunit delta [K02340; EC 2.7.7.7]
* COO91_01760: DPO3D2, DNA polymerase III subunit delta' [K02341; EC 2.7.7.7]
* COO91_00592: DNA ligase [K01972; EC 6.5.1.2]
* COO91_07033: dam, DNA adenine methylase [K06223; EC 2.1.1.72]
* COO91_07146: dam, DNA adenine methylase [K06223; EC 2.1.1.72]
